Cricetulus griseus_GCF_000223135.1.seed (wupeng1998/PEAR), a genome-scale metabolic model of Cricetulus griseus: subsystems with one or two reactions
The model file names no subsystems; reactions are grouped by the subsystem or pathway that their identifiers have in BiGG, VMH, KEGG or MetaCyc, so a group may be only a fragment of its pathway.

Biosynthesis of siderophore group nonribosomal peptides
1. Isochorismate pyruvate-hydrolase, EC 3.3.2.1
   H2O + Isochorismate => Pyruvate + 2,3-Dihydroxy-2,3-dihydrobenzoate  (cytosol)
   Genes: XP_007647971.3

Benzoate degradation
1. (S)-3-Hydroxybutanoyl-CoA:NADP+ oxidoreductase, EC 1.1.1.157
   NADP + (S)-3-Hydroxybutyryl-CoA <=> NADPH + H+ + Acetoacetyl-CoA  (cytosol)
   Genes: XP_007606241.3 or XP_007648452.2
2. Succinyl-CoA:3-oxoadipate CoA-transferase, EC 2.8.3.6
   5 H+ + Succinyl-CoA + 3-Oxoadipate <=> Succinate + 3-Oxoadipyl-CoA  (cytosol)
   Genes: XP_003503334.1 or XP_003505095.1 or XP_003505099.1

Caprolactam degradation
1. Cyclohexanone,NADPH:oxygen oxidoreductase (6-hydroxylating 1,2-lactonizing), EC 1.14.13.22
   NADPH + O2 + H+ + Cyclohexanone => H2O + NADP + 2-Oxepanone  (cytosol)
   Genes: XP_035313696.1 or XP_035313697.1
2. epsilon-Caprolactone lactonohydrolase, EC 3.1.1.-, 3.1.1.17
   H2O + 2-Oxepanone <=> H+ + 6-Hydroxyhexanoate  (cytosol)
   Genes: XP_035306388.1 or XP_035306386.1

glycerol-3-phosphate to cytochrome bo oxidase electron transfer
1. sn-glycerol 3-phosphate:ubiquinone-8 oxidoreductase, EC 1.1.5.3, 1.1.99.5
   Glycerol-3-phosphate + Ubiquinone-8 => Glycerone-phosphate + Ubiquinol-8  (cytosol)
   Genes: XP_003506635.1 or XP_007645299.1 or XP_007645298.1
2. anaerobic glycerol-3-phosphate dehydrogenase, EC 1.1.5.3, 1.1.99.5
   Glycerol-3-phosphate + 2-Demethylmenaquinone 8 => Glycerone-phosphate + 2-Demethylmenaquinol 8  (cytosol)
   Genes: XP_003506635.1 or XP_007645299.1 or XP_007645298.1

(aminomethyl)phosphonate degradation
1. diphosphate phosphohydrolase, EC 3.6.1.1
   H2O + PPi => 2 Phosphate + H+  (cytosol)
   Genes: XP_027241844.1 or XP_007653034.2 or XP_007638822.1

Inositol phosphate metabolism
1. 1D-myo-Inositol 1-phosphate phosphohydrolase, EC 3.1.3.25
   H2O + Inositol 1-phosphate => Phosphate + L-Inositol  (cytosol)
   Genes: XP_035316796.1 or XP_027297702.1 or XP_007648907.1
2. 1D-myo-Inositol 4-phosphate phosphohydrolase, EC 3.1.3.25
   H2O + Inositol 4-phosphate => Phosphate + L-Inositol  (cytosol)
   Genes: XP_035316796.1 or XP_027297702.1 or XP_007648907.1

sporopollenin precursors biosynthesis
1. lauroyl-CoA hydrolase, EC 3.1.2.2
   H2O + Lauroyl-CoA => CoA + H+ + ddca  (cytosol)
   Genes: XP_003504633.5

Cyanoamino acid metabolism
1. (5-Glutamyl)-peptide:amino-acid 5-glutamyltransferase, EC 2.3.2.2
   L-Glutamate + L-3-Cyanoalanine <=> H2O + gamma-Glutamyl-beta-cyanoalanine  (cytosol)
   Genes: XP_003508137.1 or XP_007646919.1

glycerol degradation I
1. glycerol transport in/out via diffusion reversible
   Glycerol [cytosol] <=> Glycerol [extracellular]
   Genes: XP_035314357.1 or XP_003512012.1

Ascorbate and aldarate metabolism
1. myo-Inositol:oxygen oxidoreductase, EC 1.13.99.1
   O2 + L-Inositol => H2O + H+ + Glucuronate  (cytosol)
   Genes: XP_007648379.2

Lipoic acid metabolism
1. ATP:lipoate adenylyltransferase, EC 2.7.7.63
   ATP + Lipoate => PPi + Lipoyl-AMP  (cytosol)
   Genes: XP_003510916.1
2. ATP:lipoate adenylyltransferase, EC 2.7.7.63
   ATP + (R)-Lipoic acid => PPi + Lipoyl-AMP  (cytosol)
   Genes: XP_003510916.1

superoxide radicals degradation
1. Superoxide:superoxide oxidoreductase, EC 1.15.1.1
   O2 + H2O2 => 2 H+ + 2 O2-  (cytosol)
   Genes: XP_003507617.1 or XP_007640190.1 or XP_003510183.3

Nitrogen metabolism
1. carbonate hydro-lyase (carbon-dioxide-forming), EC 4.2.1.1
   H+ + H2CO3 <=> H2O + CO2  (cytosol)
   Genes: XP_003499387.1 or XP_027239744.1 or XP_027239745.1 or XP_003511569.2 or XP_035294318.1 or XP_035308638.1 or XP_027239741.1 or XP_007638296.1 or XP_007638605.2 or XP_003515900.4 or XP_003505057.1 or XP_035308635.1 or XP_027239742.1 or XP_027239743.1
2. carbamate hydro-lyase, EC 3.5.1.110, 4.2.1.104
   2 H+ + Carbamate => CO2 + NH3  (cytosol)

Aminoacyl-tRNA biosynthesis
1. L-Proline:tRNA(Pro) ligase (AMP-forming), EC 6.1.1.15
   ATP + L-Proline + tRNA(Pro) => PPi + AMP + 2 H+ + L-Prolyl-tRNA(Pro)  (cytosol)
   Genes: XP_007641770.1 or XP_007641766.1 or XP_016831437.1

rubber biosynthesis
1. Farnesyl diphosphate:Isopentenyl diphosphate farnesyl cistransferase, EC 2.5.1.-
   Isopentenyldiphosphate + Farnesyldiphosphate => PPi + H+ + trans,trans,cis-Geranylgeranyl diphosphate  (cytosol)
   Genes: XP_007648552.1 or XP_035316548.1 or XP_016834861.1 or XP_007648553.1

formaldehyde oxidation II (glutathione-dependent)
1. S-(hydroxymethyl)glutathione:NADP+ oxidoreductase, EC 1.1.1.284
   NADP + S-(Hydroxymethyl)glutathione <=> NADPH + H+ + S-Formylglutathione  (cytosol)
   Genes: XP_003515645.1 or XP_007605770.1 or XP_007605859.1 or XP_003515424.1 or XP_027242051.2 or XP_003515425.1 or XP_027241318.2 or XP_035293687.1

heterolactic fermentation
1. rxn11040, EC 1.1.1.343, 1.1.1.44
   NAD + 6-Phospho-D-gluconate => NADH + CO2 + D-Ribulose5-phosphate  (cytosol)
   Genes: XP_003514309.1

ATP biosynthesis
1. F(1)-ATPase, EC 3.6.3.14, 7.1.2.2
   ADP [cytosol] + Phosphate [cytosol] + 4 H+ [extracellular] <=> H2O [cytosol] + ATP [cytosol] + 3 H+ [cytosol]
   Genes: XP_003506224.2 and (XP_003494971.1 or XP_007635981.1 or XP_016832850.1) and XP_007639936.1

Geraniol degradation
1. 3-hydroxy-3-(4-methylpent-3-en-1-yl)glutaryl-CoA acetate-lyase (7-methyl-3-oxooct-6-enoyl-CoA-forming), EC 4.1.3.26, 4.1.3.4
   3-Hydroxy-3-(4-methylpent-3-en-1-yl)glutaryl-CoA <=> Acetate + 7-Methyl-3-oxo-6-octenoyl-CoA  (cytosol)
   Genes: XP_035313854.1 or XP_003495057.1 or XP_007606253.1 or XP_035313326.1 or XP_035313873.1

Butanoate metabolism
1. Acetoacetate:CoA ligase (AMP-forming), EC 6.2.1.16
   ATP + CoA + Acetoacetate => PPi + AMP + H+ + Acetoacetyl-CoA  (cytosol)
   Genes: XP_035316085.1 or XP_003509049.1 or XP_035316084.1 or XP_035311059.1 or XP_035293548.1 or XP_007643919.1 or XP_016832514.1 or XP_035293461.1 or XP_027291946.2 or XP_035293445.1 or XP_007650191.1 or XP_007650192.1 or XP_003495134.1 or XP_007650740.1 or XP_035293481.1 or XP_003514903.4 or XP_007643920.1 or XP_035317701.1 or XP_003501432.1 or XP_035308924.1 or XP_035299721.1 or XP_007640225.1 or XP_035316391.1 or XP_007643918.1 or XP_007643922.1 or XP_035292398.1 or XP_007640224.1 or XP_035308927.1 or XP_003511518.1 or XP_035293529.1 or XP_016835671.1 or XP_007643921.1

aerobic respiration I (cytochrome c)
1. dihydronicotinamide adenine dinucleotide-coenzyme Q reductase, EC 1.6.5.2, 1.6.5.3, 1.6.5.9
   NADH + H+ + Ubiquinone-8 => NAD + Ubiquinol-8  (cytosol)
   Genes: XP_035312753.1 or XP_007614267.1
2. fumarate reductase complex (i.e. FRD, involved in anaerobic respiration, repressed in aerobic respiration), EC 1.3.5.1, 1.3.99.1
   Succinate + Ubiquinone-8 <=> Fumarate + Ubiquinol-8  (cytosol)
   Genes: XP_007651826.2 or XP_003513683.1

Biosynthesis of unsaturated fatty acids
1. Stearoyl-CoA hydrolase, EC 3.1.2.2
   H2O + strcoa => CoA + H+ + ocdca  (cytosol)
   Genes: XP_003504633.5

Carotenoid biosynthesis
1. 7,9,7',9'-tetracis-lycopene cis-trans-isomerase, EC 5.2.1.-, 5.2.1.13
   7,9,7',9'-Tetra-cis-lycopene <=> Lycopene  (cytosol)
   Genes: XP_016832702.1

Selenocompound metabolism
1. ATP:selenide, water phosphotransferase, EC 2.7.9.3
   H2O + ATP + Selenide => Phosphate + AMP + 2 H+ + Selenophosphate  (cytosol)
   Genes: NP_001243797.1 or XP_035316616.1 or XP_003496460.1 or XP_027297485.1

long-chain fatty acid activation
1. acyl-coenzyme A ligase, EC 6.2.1.3
   ATP + CoA + ocdca => PPi + AMP + H+ + strcoa  (cytosol)
   Genes: XP_035311059.1 or XP_035293548.1 or XP_007643919.1 or XP_016832514.1 or XP_035293461.1 or XP_027291946.2 or XP_035293445.1 or XP_007650191.1 or XP_007650192.1 or XP_003495134.1 or XP_007650740.1 or XP_035293481.1 or XP_003514903.4 or XP_007643920.1 or XP_035317701.1 or XP_003501432.1 or XP_035308924.1 or XP_035299721.1 or XP_007640225.1 or XP_035316391.1 or XP_007643918.1 or XP_007643922.1 or XP_035292398.1 or XP_007640224.1 or XP_035308927.1 or XP_003511518.1 or XP_035293529.1 or XP_016835671.1 or XP_007643921.1
2. acyl-coenzyme A ligase, EC 6.2.1.3
   ATP + CoA + Myristic acid => PPi + AMP + H+ + Myristoyl-CoA  (cytosol)
   Genes: XP_035311059.1 or XP_035293548.1 or XP_007643919.1 or XP_016832514.1 or XP_035293461.1 or XP_027291946.2 or XP_035293445.1 or XP_007650191.1 or XP_007650192.1 or XP_003495134.1 or XP_007650740.1 or XP_035293481.1 or XP_003514903.4 or XP_007643920.1 or XP_035317701.1 or XP_003501432.1 or XP_035308924.1 or XP_035299721.1 or XP_007640225.1 or XP_035316391.1 or XP_007643918.1 or XP_007643922.1 or XP_035292398.1 or XP_007640224.1 or XP_035308927.1 or XP_003511518.1 or XP_035293529.1 or XP_016835671.1 or XP_007643921.1

L-valine degradation I
1. isobutyryl-CoA dehydrogenase, EC 1.3.8.-
   FADH2 + Methacrylyl-CoA => FAD + H+ + Isobutyryl-CoA  (cytosol)
   Genes: XP_035312914.1

Aminobenzoate degradation
1. 4-Nitrophenyl phosphate phosphohydrolase, EC 3.1.3.1, 3.1.3.2, 3.1.3.41
   H2O + 4-Nitrophenyl phosphate => Phosphate + PNP  (cytosol)
   Genes: XP_035312554.1 or XP_003510743.1 or XP_027298128.2 or XP_003510744.1

superpathway of histidine, purine, and pyrimidine biosynthesis
1. (S)-dihydroorotate:quinone oxidoreductase, EC 1.3.3.1, 1.3.5.2
   S-Dihydroorotate + Ubiquinone-8 => Orotate + Ubiquinol-8  (cytosol)
   Genes: XP_003501115.1 or XP_007639959.1

sedoheptulose bisphosphate bypass
1. ATP:Sedoheptulose 7-phosphate 1-phosphotransferase, EC 2.7.1.11
   ATP + Sedoheptulose7-phosphate => ADP + H+ + Sedoheptulose 1,7-bisphosphate  (cytosol)
   Genes: XP_007651485.1 or XP_027265046.1 or XP_016836321.1 or XP_007651486.1 or XP_016830207.1 or XP_003494956.1 or XP_035309844.1

pentose phosphate pathway (oxidative branch) I
1. D-glucose-6-phosphate:NADP+ 1-oxidoreductase, EC 1.1.1.363, 1.1.1.49
   NADP + D-glucose-6-phosphate <=> NADPH + H+ + 6-phospho-D-glucono-1-5-lactone  (cytosol)
   Genes: NP_001233656.1

pyruvate fermentation to acetate and lactate I
1. pyruvate:NAD+ 2-oxidoreductase (CoA-acetylating), EC 1.2.1.-, 1.2.1.M10, 1.2.4.1
   NAD + CoA + Pyruvate => NADH + CO2 + Acetyl-CoA  (cytosol)
   Genes: NP_001239228.1 or XP_003513958.1 or XP_007641531.1 or XP_035293128.1 or XP_035296924.1 or XP_003497493.1 or XP_027249318.1 or XP_007610470.1 or XP_003498579.1 or XP_007610477.1

methylerythritol phosphate pathway I
1. rxn43581_c0, EC 1.17.7.3
   H2O + 1-Hydroxy-2-methyl-2-butenyl 4-diphosphate + Oxidized-flavodoxins <=> 2 H+ + 2-C-methyl-D-erythritol2-4-cyclodiphosphate + Reduced-flavodoxins  (cytosol)
   Genes: XP_016833929.1

superpathway of fucose and rhamnose degradation
1. RXN0-5298, EC 5.1.3.-, 5.1.3.29
   6-deoxy-alpha-L-galactopyranose <=> 6-deoxy-beta-L-galactopyranose  (cytosol)
   Genes: XP_003512054.1 or XP_007650706.1

lipoate biosynthesis and incorporation III (Bacillus)
1. octanoyl:GcvH transferase, EC 2.3.1.181
   Octanoyl-ACP + Gcv-H <=> H+ + ACP + N(6)-octanoyl-L-lysine residue  (cytosol)
   Genes: XP_035317832.1

glycogen degradation I
1. maltodextrin phosphorylase, EC 2.4.1.1
   Phosphate + Maltotetraose => Glucose-1-phosphate + Amylotriose  (cytosol)
   Genes: XP_035294132.1 or XP_016829925.1 or XP_003515770.3 or XP_003510757.4

mycobacterial sulfolipid biosynthesis
1. rxn43470_c0, EC 2.8.2.37
   3-phosphoadenylylsulfate + TRHL <=> Adenosine 3-5-bisphosphate + H+ + 2-O-sulfo-alpha,alpha-trehalose  (cytosol)
   Genes: XP_003508701.3

Lysine degradation
1. 6-Amino-2-oxohexanoate cyclation
   2-Oxo-6-aminocaproate => H2O + H+ + delta1-Piperideine-2-carboxylate  (cytosol)

Valine, leucine and isoleucine biosynthesis
1. 2-Oxo-4-methyl-3-carboxypentanoate decarboxylation
   H+ + 2-isopropyl-3-oxosuccinate => CO2 + 4MOP  (cytosol)
2. acetyl-CoA:3-methyl-2-oxobutanoate C-acetyltransferase (thioester-hydrolysing, carboxymethyl-forming), EC 2.3.3.13, 4.1.3.12
   H2O + Acetyl-CoA + 3-Methyl-2-oxobutanoate => 2-Isopropylmalate + CoA + H+  (cytosol)

L-lysine degradation VII
1. RXN-8243
   H2O2 + 2-Oxo-6-aminocaproate => H2O + CO2 + 5-Aminopentanoate  (cytosol)

superpathway of (Kdo)2-lipid A biosynthesis
1. D-arabinose-5-phosphate aldose-ketose-isomerase, EC 5.3.1.13
   D-Ribulose5-phosphate => D-Arabinose5-phosphate  (cytosol)

Lipid A-core biosynthesis (E. coli K-12)
1. heptosyltransferase I (LPS core synthesis), EC 2.4.-.-
   kdo2-lipid a + ADP-L-glycero-D-manno-heptose + 3 H+ => heptosyl-kdo2-lipidA + ADP  (cytosol)
2. heptosyltransferase II (LPS core synthesis), EC 2.-.-.-
   ADP-L-glycero-D-manno-heptose + heptosyl-kdo2-lipidA => ADP + heptosyl-heptosyl-kdo2-lipidA  (cytosol)

Toluene degradation
1. 4-hydroxybenzaldehyde:NAD+ oxidoreductase, EC 1.2.1.28, 1.2.1.64
   p-Hydroxybenzaldehyde + H2O + NAD => NADH + 2 H+ + 4-Hydroxybenzoate  (cytosol)

L-lysine biosynthesis I
1. L-Aspartate-4-semialdehyde hydro-lyase (adding pyruvate and cyclizing), EC 4.2.1.52
   L-Aspartate4-semialdehyde + Pyruvate => Dihydrodipicolinate + 2 H2O + H+  (cytosol)

L-isoleucine degradation I
1. (S)-3-methyl-2-oxopentanoate:NAD+ 2-oxidoreductase (CoA-methylbutanoylating), EC 1.2.1.-, 1.2.1.25
   NADH + CO2 + 2-Methylbutyryl-CoA => NAD + CoA + 3MOP  (cytosol)

D-Alanine metabolism
1. alanine racemase, EC 5.1.1.1
   L-Alanine => D-Alanine  (cytosol)
2. D-AlanineD-Alanine ligase (ADP-forming), EC 6.3.2.4
   ATP + 2 D-Alanine => Ala-Ala + ADP + Phosphate + H+  (cytosol)

Tropane, piperidine and pyridine alkaloid biosynthesis
1. L-Lysine:NAD+ 6-oxidoreductase (deaminating), EC 1.4.1.18
   Allysine + NADH + NH3 + H+ => H2O + NAD + L-Lysine  (cytosol)

pyridoxal 5'-phosphate biosynthesis II
1. pyridoxal 5'-phosphate synthase (glutamine hydrolyzing), EC 4.3.3.6
   L-Glutamine + ribose-5-phosphate + Glyceraldehyde3-phosphate => 3 H2O + Phosphate + Pyridoxal phosphate + L-Glutamate + H+  (cytosol)

biotin biosynthesis II
1. L-lysine:8-amino-7-oxononanoate aminotransferase, EC 2.6.1.105
   L-Lysine + 8-Amino-7-oxononanoate => 7-8-Diaminononanoate + Allysine  (cytosol)

UDP-N-acetylmuramoyl-pentapeptide biosynthesis III (meso-diaminopimelate containing)
1. rxn47267_c0, EC 6.3.2.aa
   ATP + L-Glutamate + UDP-N-acetylmuramoyl-L-alanine => UDP-N-acetyl-alpha-D-muramoyl-L-alanyl-L-glutamate + ADP + Phosphate + H+  (cytosol)
2. rxn41387_c0, EC 5.1.1.e
   H2O + ATP + UDP-N-acetyl-alpha-D-muramoyl-L-alanyl-L-glutamate => PPi + AMP + 2 H+ + UDP-N-acetylmuramoyl-L-alanyl-D-glutamate  (cytosol)

S-methyl-5'-thioadenosine degradation III
1. S-methyl-5'-thioadenosine amidohydrolase, EC 3.5.4.31
   H2O + H+ + 5-Methylthioadenosine => 5'-Deoxy-5'-methylthioinosine + NH3  (cytosol)
2. S-methyl-5'-thioinosine:phosphate S-methyl-5-thio-alpha-D-ribosyl-transferase, EC 2.4.2.44
   Phosphate + 5'-Deoxy-5'-methylthioinosine => HYXN + methylthioribose-1-phosphate  (cytosol)

superpathway of pentose and pentitol degradation
1. rxn41185_c0, EC 1.2.99.-
   Glycolaldehyde + an oxidized electron carrier => H+ + Glycolate + A(H2)  (cytosol)

dissimilatory sulfate reduction II (to thiosulfate)
1. rxn46249_c0
   3 H2O + H2S2O3 + 2 an oxidized electron carrier => 3 H+ + 2 Sulfite + 2 A(H2)  (cytosol)
2. R186-RXN
   Sulfite + Trithionate + A(H2) => H2S2O3 + an oxidized electron carrier  (cytosol)

sulfur oxidation II (Fe+3-dependent)
1. R08677, EC 1.13.11.18
   GSH + S => S-Sulfanylglutathione  (cytosol)

sulfide oxidation III (persulfide dioxygenase)
1. S-sulfanylglutathione:oxygen oxidoreductase, EC 1.13.11.18
   H2O + O2 + S-Sulfanylglutathione => GSH + H+ + Sulfite  (cytosol)